L-methionine biosynthesis via salvage pathway in Levilactobacillus acidifarinae DSM 19394 = JCM 15949

Class: Amino-acid biosynthesis. Proteins placed by automatic annotation (unreviewed entries).

Sub-pathway: S-methyl-5-thio-alpha-D-ribose 1-phosphate from S-methyl-5'-thioadenosine (hydrolase route)
Step 1 of 2: adenosylhomocysteine nucleosidase (EC 3.2.2.9). Genes: FD25_GL000791 (A0A0R1LGJ5)
  5'-deoxyadenosine + H2O = 5-deoxy-D-ribose + adenine [RHEA:29859]
